# Phosphonate and phosphinate metabolism - Lysinibacillus capsici
KEGG pathway lcap00440
Organism: Lysinibacillus capsici (Prokaryotes > Bacteria > Bacilli > Lysinibacillus)
Derived from the reference map by orthology, which does not show that the pathway is active here.
Class: Metabolism > Metabolism of other amino acids

Natural products containing carbon-phosphorous bonds, so-called C-P compounds, are derivatives of phosphonate and phosphinate with substitution of alkyl group for hydrogen of phosphorus-hydrogen bonds. C-P compounds have been found in many organisms, but only protists and bacteria, mostly Actinobacteria, have biosynthetic capacity. A common reaction in the biosynthetic pathway is C-P bond forming reaction from phosphoenolpyruvate (PEP) to phosphonopyruvate (PnPy) catalyzed by PEP phosphomutase. 2-Aminoethylphosphonate (AEP) is the most abundant C-P compound in the natural world. AEP derivatives include phosphonoprotein, phosphonoglycan, and phosphonolipid. Other known C-P compounds are bioactive substances used in medicine (antibiotics) and agriculture (herbicide) such as fosfomycin, FR-33289, rhizocticin, and bialaphos.

## Reactions
* Phosphonoacetaldehyde => Acetaldehyde. Phosphonoacetaldehyde + H2O <=> Acetaldehyde + Orthophosphate (R00747, EC 3.11.1.1). Catalysed by phosphonoacetaldehyde hydrolase: ICJ70_20155.
* alpha-D-Ribose 1,2-cyclic phosphate 5-phosphate => D-Ribose 2,5-bisphosphate. alpha-D-Ribose 1,2-cyclic phosphate 5-phosphate + H2O <=> D-Ribose 2,5-bisphosphate (R10972, EC 3.1.4.57). Catalysed by phosphoribosyl 1,2-cyclic phosphate 1,2-diphosphodiesterase: ICJ70_14495.
* D-Ribose 2,5-bisphosphate => D-Ribose 5-phosphate. D-Ribose 2,5-bisphosphate + H2O <=> D-Ribose 5-phosphate + Orthophosphate (R10973, EC 3.1.4.57). Catalysed by phosphoribosyl 1,2-cyclic phosphate 1,2-diphosphodiesterase: ICJ70_14495.
* 2-Aminoethylphosphonate => Phosphonoacetaldehyde. 2-Aminoethylphosphonate + Pyruvate <=> Phosphonoacetaldehyde + L-Alanine (R04152, EC 2.6.1.37). Catalysed by 2-aminoethylphosphonate-pyruvate transaminase: phnW (ICJ70_20160).
* (1R)-(2-Amino-1-hydroxyethyl)phosphonate => Phosphonoacetaldehyde. (1R)-(2-Amino-1-hydroxyethyl)phosphonate <=> Phosphonoacetaldehyde + Ammonia (R13195, EC 4.3.1.33). Catalysed by (R)-1-hydroxy-2-aminoethylphosphonate ammonia-lyase: ICJ70_11255.
